LOC104224933 targets
Nicotiana sylvestris, PlantRegMap

Genes with the motif in their promoter (1123):
LOC104226281, LOC104238810, LOC104218805, LOC104212750, LOC104221660, LOC104236195, LOC104241314, LOC104244837, LOC104234042, LOC104229602, LOC104250194, LOC104226302, LOC104223043, LOC104248486, LOC104225949, LOC104241885, LOC104223851, LOC104210097, LOC104216788, LOC104217311, LOC104210039, LOC104246862, LOC104210482, LOC104223206, LOC104234619,
LOC104224942, LOC104247266, LOC104220056, LOC104241234, LOC104250090, LOC104214632, LOC104237462, LOC104233798, LOC104224111, LOC104232513, LOC104234002, LOC104246572, LOC104237288, LOC104237904, LOC104220669, LOC104231590, LOC104230813, LOC104234317, LOC104248717, LOC104243060, LOC104221686, LOC104210663, LOC104223751, LOC104247091, LOC104236622,
LOC104212476, LOC104246746, LOC104236245, LOC104240018, LOC104211796, LOC104230075, LOC104223383, LOC104210472, LOC104222030, LOC104234936, LOC104232950, LOC104238966, LOC104240387, LOC104213182, LOC104215341, LOC104224975, LOC104222306, LOC104232288, LOC104219741, LOC104215075, LOC104240702, LOC104248571, LOC104240650, LOC104230041, LOC104225020,
LOC104232623, LOC104242428, LOC104249781, LOC104228894, LOC104223194, LOC104210600, LOC104228090, LOC104244528, LOC104225187, LOC104224191, LOC104223391, LOC104245790, LOC104245467, LOC104225089, LOC104236075, LOC104212246, LOC104249677, LOC104241176, LOC104234287, LOC104216391, LOC104228830, LOC104212944, LOC104211305, TRNAD-GUC, LOC104212226,
LOC104223044, LOC104231257, LOC104246485, LOC104214417, LOC104234793, LOC104217398, LOC104246617, LOC104241704, LOC104239926, LOC104245119, LOC104226259, LOC104250142, LOC104240080, LOC104242314, LOC104241619, LOC104238468, LOC104235614, LOC104215218, LOC104235000, LOC104226716, LOC104212285, LOC104240177, LOC104240982, LOC104245050, LOC104225296,
LOC104210947, LOC104226838, LOC104220656, LOC104232388, LOC104210228, LOC104237461, LOC104238227, LOC104230827, LOC104215303, LOC104218941, LOC104217556, LOC104210194, LOC104234172, LOC104223073, LOC104210233, LOC104217818, LOC104218202, LOC104248358, LOC104231605, LOC104220054, LOC104235077, LOC104236308, LOC104214396, LOC104247699, LOC104230595,
LOC104223229, LOC104222150, LOC104237928, LOC104212825, LOC104236068, LOC104228173, LOC104239911, LOC104224891, LOC104217872, LOC104247866, LOC104217518, LOC104213636, LOC104222999, LOC104220186, LOC104246055, LOC104233076, LOC104249012, LOC104234709, LOC104218375, LOC104245745, LOC104238242, LOC104210975, LOC104214461, LOC104227956, LOC104216488,
LOC104222289, LOC104242064, LOC104213059, LOC104244755, LOC104246258, LOC104224572, LOC104225883, LOC104229577, LOC104210879, LOC104244450, LOC104230631, LOC104219025, LOC104240850, LOC104220693, LOC104225532, LOC104223084, LOC104210160, LOC104233632, LOC104230031, LOC104243692, LOC104249762, LOC104220950, LOC104223911, LOC104249862, LOC104224081,
LOC104240241, LOC104219290, LOC104233934, LOC104233383, LOC104234173, LOC104233831, LOC104231541, LOC104211302, LOC104239329, LOC104242584, LOC104245083, LOC104219763, LOC104247447, LOC104220909, LOC104220633, LOC104218335, LOC104247682, LOC104234316, LOC104240009, LOC104240737, LOC104216363, LOC104214071, LOC104221073, LOC104235534, LOC104240897,
LOC104217489, LOC104213450, LOC104221511, LOC104227682, LOC104243236, LOC104218507, LOC104222191, LOC104239113, LOC104221580, LOC104231261, LOC104220235, LOC104212748, LOC104237224, LOC104236408, LOC104236629, LOC104245418, LOC104227821, LOC104217529, LOC104235520, LOC104242869, LOC104227040, LOC104213793, LOC104218224, LOC104244394, LOC104216930,
LOC104239170, LOC104212468, LOC104212007, LOC104211369, LOC104215883, LOC104225746, LOC104249645, LOC104216035, LOC104227782, LOC104238665, LOC104245408, LOC104240953, LOC104211258, LOC104227819, LOC104218895, LOC104238061, LOC104229996, LOC104235275, LOC104241108, LOC104212315, LOC104230312, LOC104225303, LOC104231229, LOC104239916, LOC104212509,
LOC104248061, LOC104226421, LOC104232034, trnR, LOC104242393, LOC104249284, LOC104231745, LOC104242817, LOC104238817, LOC104215738, LOC104228956, LOC104241585, LOC104236462, LOC104243741, LOC104231504, LOC104235362, LOC104222146, LOC104211303, LOC104222376, LOC104248196, LOC104219882, LOC104231498, LOC104232861, LOC104219555, LOC104222841,
LOC104235249, LOC104216415, LOC104213504, LOC104217610, LOC104211967, LOC104228145, LOC104228064, LOC104231372, LOC104214460, LOC104230890, LOC104241215, TRNAC-GCA, LOC104229829, LOC104246187, LOC104233388, LOC104233251, LOC104223616, LOC104231709, LOC104226203, LOC104217996, LOC104210095, LOC104221578, LOC104224787, LOC104240833, LOC104248956,
LOC104220717, LOC104245686, LOC104226353, LOC104236886, LOC104211821, LOC104218744, LOC104231731, LOC104242789, LOC104248947, LOC104226165, LOC104237486, LOC104214141, LOC104222374, LOC104226664, LOC104244857, LOC104215841, LOC104246784, LOC104243302, LOC104233586, LOC104233550, LOC104215920, LOC104224313, LOC104211784, LOC104232263, LOC104211426,
LOC104227396, LOC104238417, LOC104241046, LOC104214468, LOC104216919, LOC104237903, LOC104210487, LOC104231565, LOC104212130, LOC104231877, LOC104224939, LOC104229807, LOC104232574, LOC104220214, LOC104221841, LOC104237384, LOC104229293, LOC104228396, LOC104231607, LOC104212215, LOC104230574, LOC104234326, LOC104243746, LOC104231414, LOC104247230,
LOC104210558, LOC104237284, LOC104248438, LOC104215364, LOC104217585, LOC104214126, LOC104211379, LOC104226740, LOC104223946, LOC104234457, LOC104234130, LOC104211362, LOC104226502, LOC104239937, LOC104242627, LOC104238029, LOC104213210, LOC104216213, LOC104217201, LOC104223831, LOC104233250, LOC104212536, LOC104238046, LOC104222809, LOC104227011,
LOC104235080, LOC104227130, LOC104220946, LOC104243602, LOC104236937, LOC104213211, LOC104216901, LOC104212548, LOC104212927, LOC104225269, LOC104247552, LOC104220560, LOC104239074, LOC104231485, LOC104220157, LOC104231891, LOC104222872, LOC104215913, LOC104235469, LOC104226404, LOC104235396, LOC104241616, LOC104220851, LOC104218678, LOC104236187,
LOC104238429, LOC104229669, LOC104232135, LOC104210968, LOC104236708, LOC104239077, LOC104248298, LOC104226606, LOC104222026, LOC104215963, LOC104220238, LOC104222825, LOC104221124, LOC104243558, LOC104232809, LOC104228081, LOC104221501, LOC104233345, LOC104221518, LOC104241988, LOC104237958, LOC104210523, LOC104230155, LOC104234987, LOC104227364,
LOC104217041, LOC104250094, LOC104247011, LOC104250054, LOC104236052, LOC104230961, LOC104230520, LOC104219229, LOC104222224, LOC104224901, LOC104217145, LOC104238282, LOC104244596, LOC104211720, LOC104226722, LOC104217702, LOC104233175, LOC104216026, LOC104237872, LOC104246959, LOC104248296, LOC104241136, LOC104213930, LOC104213251, LOC104231096,
LOC104246424, LOC104213688, LOC104224147, LOC104216813, LOC104232514, LOC104216036, LOC104227754, LOC104242515, LOC104233124, LOC104218266, LOC104245438, LOC104244538, LOC104240736, LOC104242352, LOC104220914, LOC104232438, LOC104216034, LOC104237715, LOC104227514, LOC104229486, LOC104212552, LOC104217837, LOC104220942, LOC104249373, LOC104217712,
LOC104215633, LOC104244295, LOC104248046, LOC104241692, LOC104231630, LOC104211968, LOC104237673, LOC104237592, LOC104212331, psbC, LOC104215894, LOC104211269, LOC104238677, LOC104220866, LOC104227713, LOC104243885, LOC104234454, LOC104214801, LOC104243304, LOC104214999, LOC104233828, LOC104223566, LOC104241898, LOC104220307, LOC104249654,
LOC104235519, LOC104241266, LOC104227535, LOC104245452, LOC104235646, LOC104238275, LOC104236435, LOC104247974, LOC104223838, LOC104216020, LOC104244962, LOC104244160, LOC104216310, LOC104217083, LOC104249191, LOC104245889, LOC104234391, LOC104226427, LOC104214863, LOC104236298, LOC104239542, LOC104244932, LOC104226874, LOC104229531, LOC104226908,
LOC104211601, LOC104212517, LOC104214081, LOC104227834, LOC104241407, LOC104246388, LOC104214370, LOC104219663, LOC104212320, LOC104242297, LOC104229422, LOC104225166, LOC104245959, LOC104244375, LOC104237788, LOC104232067, LOC104247068, LOC104215401, LOC104216802, LOC104239234, LOC104220509, LOC104236335, LOC104227203, LOC104213189, LOC104234799,
LOC104240816, LOC104211805, LOC104240817, LOC104245442, LOC104239379, LOC104225410, LOC104235024, LOC104249313, LOC104229568, LOC104210408, LOC104230473, LOC104211277, LOC104248398, LOC104232383, LOC104238642, LOC104226686, LOC104222984, LOC104210982, LOC104210497, LOC104227362, LOC104213733, LOC104239756, LOC104235806, LOC104248870, LOC104244636,
LOC104243015, LOC104224598, LOC104226138, LOC104239827, LOC104242141, LOC104241798, LOC104244793, LOC104248664, LOC104237436, LOC104210917, LOC104246547, LOC104224266, LOC104221332, LOC104247181, LOC104244707, LOC104238722, LOC104245170, LOC104227923, LOC104247651, LOC104243807, LOC104230255, LOC104239745, LOC104245024, LOC104221512, LOC104242120,
LOC104249552, LOC104242106, LOC104242735, LOC104228394, LOC104240203, LOC104248558, LOC104240117, LOC104244090, LOC104250013, LOC104227167, LOC104230408, LOC104244805, LOC104225268, LOC104226850, LOC104240171, LOC104227928, LOC104222153, LOC104216337, LOC104215126, LOC104230732, LOC104248675, LOC104222001, LOC104239719, LOC104235878, LOC104224265,
LOC104239967, LOC104234035, LOC104232509, LOC104226250, LOC104226830, LOC104211000, LOC104224490, LOC104249521, LOC104217785, LOC104246499, LOC104234176, LOC104227266, LOC104230188, LOC104219541, LOC104247625, LOC104210214, LOC104230348, LOC104213543, LOC104247131, LOC104241241, LOC104233244, LOC104245653, LOC104248501, LOC104237938, LOC104223617,
LOC104236563, LOC104226074, LOC104228452, LOC104244710, LOC104219225, LOC104212305, LOC104236542, LOC104219109, LOC104217435, LOC104230277, LOC104229142, LOC104213480, LOC104211555, LOC104213337, LOC104247066, LOC104247812, LOC104220300, LOC104217351, LOC104243984, LOC104236226, LOC104244198, LOC104238831, LOC104232626, LOC104226637, LOC104222671,
LOC104220831, LOC104222687, LOC104218738, LOC104221457, LOC104239720, LOC104230079, LOC104239631, LOC104233497, LOC104222914, LOC104226017, LOC104242399, LOC104219437, LOC104229188, LOC104221323, LOC104240113, LOC104224208, LOC104215474, LOC104218352, LOC104213508, LOC104231447, LOC104244023, LOC104226547, LOC104221651, LOC104245318, LOC104212761,
LOC104224372, LOC104242281, LOC104236158, LOC104249450, LOC104213783, LOC104227409, LOC104242417, LOC104225075, LOC104221724, LOC104245219, LOC104235779, LOC104235068, LOC104227077, LOC104236219, TRNAI-AAU, LOC104226039, LOC104213839, TRNAK-UUU, TRNAR-CCU, LOC104232121, LOC104241367, LOC104218160, LOC104215141, LOC104212361, LOC104225704,
LOC104223145, LOC104228578, LOC104231067, LOC104249077, LOC104221561, LOC104214651, LOC104232835, LOC104219933, LOC104236997, LOC104218683, LOC104238013, LOC104220381, LOC104239858, LOC104249573, LOC104246061, LOC104239971, LOC104238133, LOC104221807, LOC104233997, LOC104238247, LOC104246507, LOC104239813, LOC104245722, LOC104234335, LOC104244965,
LOC104236910, LOC104214794, LOC104237359, LOC104235531, LOC104227659, LOC104244757, LOC104239134, LOC104237364, LOC104246400, LOC104230404, LOC104224376, LOC104219811, LOC104243311, LOC104246132, LOC104244478, LOC104232750, LOC104243760, LOC104246616, LOC104243374, LOC104213526, LOC104224941, LOC104223893, LOC104223214, LOC104213539, LOC104226449,
LOC104244696, LOC104233601, LOC104249065, LOC104243870, LOC104225784, LOC104219076, LOC104235616, LOC104239439, LOC104241639, LOC104224205, LOC104239478, LOC104228108, LOC104249530, LOC104226799, LOC104212730, LOC104230487, LOC104240015, LOC104227390, LOC104245611, TRNAH-AUG, LOC104217589, LOC104237385, LOC104212767, LOC104213353, LOC104235294,
LOC104235705, LOC104241701, LOC104247394, LOC104224528, LOC104223849, LOC104233566, LOC104217763, LOC104239525, TRNAE-CUC, LOC104238329, LOC104211628, LOC104232910, LOC104248674, LOC104247874, LOC104219659, LOC104229744, LOC104237889, LOC104217904, LOC104224816, LOC104246177, LOC104234932, LOC104243912, LOC104250190, LOC104224760, LOC104214050,
LOC104237099, LOC104214029, LOC104242238, LOC104243346, LOC104247609, LOC104232695, LOC104236834, LOC104235613, LOC104243399, LOC104229030, LOC104219407, LOC104216550, LOC104211308, LOC104209955, LOC104232222, LOC104211323, LOC104223157, LOC104229989, LOC104249719, LOC104221249, TRNAR-ACG, LOC104215933, LOC104219132, LOC104225104, LOC104244348,
LOC104243971, LOC104218227, LOC104235975, LOC104228620, LOC104238421, LOC104235911, LOC104249772, LOC104228665, LOC104246534, LOC104243306, LOC104235243, LOC104215068, LOC104212935, LOC104227491, LOC104216888, LOC104221331, LOC104249425, LOC104242118, LOC104240999, LOC104219396, LOC104249929, LOC104233508, LOC104225981, LOC104220375, LOC104228068,
LOC104219941, LOC104240509, LOC104218929, LOC104225103, LOC104244880, LOC104215878, LOC104225238, LOC104237984, LOC104238094, LOC104214296, LOC104211908, LOC104240844, LOC104233564, LOC104231343, LOC104217881, LOC104230482, LOC104249458, LOC104215895, LOC104240084, LOC104210973, LOC104227068, LOC104230997, LOC104245121, LOC104224064, LOC104226736,
LOC104236205, LOC104236645, LOC104249399, LOC104222712, LOC104210262, LOC104235877, LOC104230453, LOC104245671, LOC104214462, LOC104233685, LOC104230251, LOC104242846, LOC104242303, LOC104242612, LOC104234683, LOC104210422, LOC104216119, LOC104241997, LOC104225465, LOC104230480, LOC104210632, LOC104228988, LOC104249177, LOC104220719, LOC104250182,
LOC104225417, LOC104239095, LOC104236402, LOC104220044, LOC104235143, LOC104224023, LOC104247761, LOC104216876, LOC104240047, LOC104223588, LOC104225173, LOC104234765, LOC104231204, LOC104239138, LOC104233305, LOC104231227, LOC104228088, LOC104239622, LOC104232838, LOC104244892, LOC104223900, LOC104243037, LOC104214368, LOC104249916, LOC104219768,
LOC104226733, LOC104216416, LOC104235637, LOC104247654, LOC104238822, LOC104241428, LOC104214160, LOC104233020, LOC104218059, LOC104212424, LOC104227906, LOC104238659, LOC104217186, LOC104217983, LOC104249269, LOC104221321, LOC104242476, LOC104218692, LOC104232650, LOC104211896, LOC104249338, LOC104229411, LOC104231057, LOC104218447, LOC104210305,
LOC104234684, LOC104226697, LOC104248278, LOC104219820, LOC104220852, LOC104217869, LOC104217563, LOC104220510, LOC104229519, LOC104214465, LOC104211959, LOC104246191, LOC104235318, LOC104228007, LOC104239054, LOC104213442, LOC104216323, LOC104229309, LOC104235570, LOC104248047, LOC104235198, LOC104215117, LOC104238859, LOC104222118, LOC104241003,
LOC104216107, LOC104235300, LOC104238430, LOC104232555, LOC104223186, LOC104243458, LOC104249252, LOC104245623, LOC104216782, LOC104241280, LOC104231318, LOC104227900, LOC104247136, LOC104227666, LOC104222036, LOC104231906, LOC104218931, LOC104229929, LOC104233655, LOC104216349, LOC104224895, LOC104214238, LOC104246984, LOC104247657, LOC104249302,
LOC104219324, LOC104233013, LOC104229049, LOC104226903, LOC104246082, LOC104248244, LOC104233957, LOC104227970, LOC104217125, LOC104212319, LOC104229423, LOC104231410, LOC104249352, LOC104211715, LOC104225563, LOC104222090, LOC104247009, LOC104224914, LOC104229021, LOC104220757, LOC104229925, LOC104230703, LOC104225181, LOC104250063, LOC104242559,
LOC104218791, LOC104216745, LOC104249761, LOC104249868, LOC104238583, LOC104236074, LOC104244943, LOC104244902, LOC104246230, LOC104237141, LOC104234757, LOC104247392, LOC104236939, LOC104215578, LOC104210639, LOC104220495, LOC104220419, LOC104234595, LOC104228809, LOC104231785, LOC104224084, LOC104221064, LOC104228130, LOC104222915, LOC104213649,
LOC104228857, LOC104234579, LOC104241307, LOC104243762, LOC104235870, LOC104228273, LOC104227419, LOC104239554, LOC104248762, LOC104235302, LOC104225607, LOC104222887, LOC104230575, LOC104213697, LOC104248282, LOC104223557, LOC104212344, LOC104242547, LOC104240347, LOC104223263, LOC104216899, LOC104222363, LOC104244615
